Target: Sgf29
Organism: Mus musculus (translated from human by orthology)
Identifier: Q9DA08
Protein name: SAGA-associated factor 29

Regulation collected from pathway and interaction resources:
1. Binding partners, no direction known: Becn1 [HINT, HuRI, IntAct; PMID 33961781, 32296183]; H3c1; H3c8; H3c10; H3c11 [IntAct, Lit-BM-17; PMID 21685874]; H3c2; H3c3; H3c4; H3c6; H3c7; H3c13; H3c14; H3c15 [IntAct, Lit-BM-17; PMID 21685874]; Knstrn [HINT, HuRI, IntAct; PMID 33961781, 32296183]; Krt15 [HPRD, HuRI, IntAct, SPIKE; PMID 16189514, 25416956, 32296183, 17145710]; Krt16 [HINT, HuRI, IntAct; PMID 33961781, 32296183]; Krt27 [HINT, HuRI, IntAct; PMID 33961781, 32296183]; Ndc80 [HINT, HuRI, IntAct; PMID 33961781, 25416956, 32296183]; Rint1 [HuRI, IntAct; PMID 25416956, 31515488, 32296183]; Tada3 [HINT, HPRD, HuRI, IntAct, SPIKE; PMID 26496610, 33961781, 16189514, 25416956, 32296183, 17145710]; Tcf4 [HINT, HuRI, IntAct; PMID 33961781, 25416956]